NAD(+) biosynthesis in Lactobacillus kimbladii

Class: Cofactor biosynthesis. Proteins placed by automatic annotation (unreviewed entries).

Sub-pathway: nicotinate D-ribonucleotide from nicotinate
Step 1 of 1: nicotinate phosphoribosyltransferase (EC 6.3.4.21). Genes: JF75_04650 (A0A0F4LKR4)
  5-phospho-alpha-D-ribose 1-diphosphate + nicotinate + ATP + H2O = nicotinate beta-D-ribonucleotide + ADP + phosphate + diphosphate [RHEA:36163]

Sub-pathway: deamido-NAD(+) from nicotinate D-ribonucleotide
Step 1 of 1: nicotinate-nucleotide adenylyltransferase (EC 2.7.7.18). Genes: nadD (JF75_12360, A0A0F4LHH1)
  nicotinate beta-D-ribonucleotide + ATP + H(+) = deamido-NAD(+) + diphosphate [RHEA:22860]

Sub-pathway: NAD(+) from deamido-NAD(+) (ammonia route)
Step 1 of 1: NAD(+) synthase (EC 6.3.1.5). Genes: nadE (JF75_04660, A0A0F4LMA3)
  deamido-NAD(+) + NH4(+) + ATP = AMP + diphosphate + NAD(+) + H(+) [RHEA:21188]
